10-trans-heptadecenoyl-CoA degradation (MFE-dependent, yeast) in Minicystis rosea
Subsystem of Minicystis-rosea (paromita98/RECONSTRUCTION-OF-GENOME-SCALE-METABOLIC-MODEL), a genome-scale metabolic model of Minicystis rosea. It holds 19 reactions and 2 genes.

1. Succinyl-CoA:acetyl-CoA C-acyltransferase, EC 2.3.1.16
   CoA + 3-Oxoadipyl-CoA → Acetyl-CoA + Succinyl-CoA  (cytosol)
   Genes: NZ_CP016211_1_11582027_11580759 or NZ_CP016211_1_11746263_11747450

2. acetyl-CoA:propanoyl-CoA 2-C-acetyltransferase, EC 2.3.1.16
   Acetyl-CoA + Propionyl-CoA ⇌ CoA + 2-Methylacetoacetyl-CoA  (cytosol)
   Genes: NZ_CP016211_1_11582027_11580759 or NZ_CP016211_1_11746263_11747450

3. butanoyl-CoA:acetyl-CoA C-butanoyltransferase, EC 2.3.1.16, 2.3.1.9
   Acetyl-CoA + Butyryl-CoA ⇌ CoA + 3-Oxohexanoyl-CoA  (cytosol)
   Genes: NZ_CP016211_1_11582027_11580759 or NZ_CP016211_1_11746263_11747450

4. Octanoyl-CoA:acetyl-CoA C-acyltransferase, EC 2.3.1.16
   Acetyl-CoA + Octanoyl-CoA ⇌ CoA + 3-Oxodecanoyl-CoA  (cytosol)
   Genes: NZ_CP016211_1_11582027_11580759 or NZ_CP016211_1_11746263_11747450

5. myristoyl-CoA:acetylCoA C-myristoyltransferase, EC 2.3.1.16
   Acetyl-CoA + Myristoyl-CoA ⇌ CoA + 3-Oxopalmitoyl-CoA  (cytosol)
   Genes: NZ_CP016211_1_11582027_11580759 or NZ_CP016211_1_11746263_11747450

6. Decanoyl-CoA:acetyl-CoA C-acyltransferase, EC 2.3.1.16
   Acetyl-CoA + Decanoyl-CoA ⇌ CoA + 3-Oxododecanoyl-CoA  (cytosol)
   Genes: NZ_CP016211_1_11582027_11580759 or NZ_CP016211_1_11746263_11747450

7. Hexanoyl-CoA:acetyl-CoA C-acyltransferase, EC 2.3.1.16
   Acetyl-CoA + Hexanoyl-CoA ⇌ CoA + 3-Oxooctanoyl-CoA  (cytosol)
   Genes: NZ_CP016211_1_11582027_11580759 or NZ_CP016211_1_11746263_11747450

8. rxn03796, EC 2.3.1.16
   CoA + Benzoyl acetyl-CoA ⇌ H+ + Acetyl-CoA + Benzoyl-CoA  (cytosol)
   Genes: NZ_CP016211_1_11582027_11580759 or NZ_CP016211_1_11746263_11747450

9. Acyl-CoA:acetyl-CoA C-acyltransferase, EC 2.3.1.16
   Acetyl-CoA + Acyl-CoA ⇌ CoA + 3-Oxoacyl-CoA  (cytosol)
   Genes: NZ_CP016211_1_11582027_11580759 or NZ_CP016211_1_11746263_11747450

10. Lauroyl-CoA:acetyl-CoA C-acyltransferase, EC 2.3.1.16
   Acetyl-CoA + Lauroyl-CoA ⇌ CoA + 3-Oxotetradecanoyl-CoA  (cytosol)
   Genes: NZ_CP016211_1_11582027_11580759 or NZ_CP016211_1_11746263_11747450

11. rxn07681, EC 2.3.1.16
   Acetyl-CoA + OPC6-CoA ⇌ CoA + 3-Oxo-OPC8-CoA  (cytosol)
   Genes: NZ_CP016211_1_11582027_11580759 or NZ_CP016211_1_11746263_11747450

12. rxn07685, EC 2.3.1.16
   Acetyl-CoA + OPC4-CoA ⇌ CoA + 3-Oxo-OPC6-CoA  (cytosol)
   Genes: NZ_CP016211_1_11582027_11580759 or NZ_CP016211_1_11746263_11747450

13. rxn07689, EC 2.3.1.16
   Acetyl-CoA + (+)-7-Isojasmonic acid CoA ⇌ CoA + 3-Oxo-OPC4-CoA  (cytosol)
   Genes: NZ_CP016211_1_11582027_11580759 or NZ_CP016211_1_11746263_11747450

14. rxn07727, EC 2.3.1.16
   Acetyl-CoA + (4Z,7Z,10Z,13Z,16Z,19Z)-Docosahexaenoyl-CoA ⇌ CoA + (6Z,9Z,12Z,15Z,18Z,21Z)-3-Oxotetracosahexa-6,9,12,15,18,21-enoyl-CoA  (cytosol)
   Genes: NZ_CP016211_1_11582027_11580759 or NZ_CP016211_1_11746263_11747450

15. rxn07743, EC 2.3.1.16
   Acetyl-CoA + (4Z,7Z,10Z,13Z,16Z)-Docosapentaenoyl-CoA ⇌ CoA + (6Z,9Z,12Z,15Z,18Z)-3-Oxotetracosapenta-6,9,12,15,18-enoyl-CoA  (cytosol)
   Genes: NZ_CP016211_1_11582027_11580759 or NZ_CP016211_1_11746263_11747450

16. 7-methyl-3-oxo-6-octenoyl-CoA:acetyl-CoA C-acyltransferase, EC 2.3.1.16
   CoA + 7-Methyl-3-oxo-6-octenoyl-CoA ⇌ Acetyl-CoA + 5-Methylhex-4-enoyl-CoA  (cytosol)
   Genes: NZ_CP016211_1_11582027_11580759 or NZ_CP016211_1_11746263_11747450

17. 3-methylcrotonyl-CoA:acetyl-CoA C-acyltransferase, EC 2.3.1.16
   CoA + 5-Methyl-3-oxo-4-hexenoyl-CoA ⇌ H+ + Acetyl-CoA + Dimethylacryloyl-CoA  (cytosol)
   Genes: NZ_CP016211_1_11582027_11580759 or NZ_CP016211_1_11746263_11747450

18. acetyl-CoA C-acyltransferase, putative / 3-ketoacyl-CoA thiolase, putative, EC 2.3.1.16
   CoA + 3alpha,7alpha-Dihydroxy-5beta-24-oxocholestanoyl-CoA → Propionyl-CoA + Chenodeoxyglycocholoyl-CoA  (cytosol)
   Genes: NZ_CP016211_1_11582027_11580759 or NZ_CP016211_1_11746263_11747450

19. 3-ketoacyl-CoA thiolase, EC 2.3.1.16
   CoA + 3-Oxostearoyl-CoA → H+ + Acetyl-CoA + Palmitoyl-CoA  (cytosol)
   Genes: NZ_CP016211_1_11582027_11580759 or NZ_CP016211_1_11746263_11747450